Urate degradation in Phaeodactylum tricornutum CCAP 1055/1

Class: Purine metabolism. Proteins placed by automatic annotation (unreviewed entries).

Other members. Genes: PHATRDRAFT_29736 (B7G802)
